Organism: Sporolactobacillus inulinus CASD. Proteins placed by automatic annotation (unreviewed entries).

Sub-pathway: menaquinol from 1,4-dihydroxy-2-naphthoate
Step 1 of 2: 1,4-dihydroxy-2-naphthoate polyprenyltransferase (EC 2.5.1.74). Genes: menA (SINU_00100, A0A0U1QT13)
  an all-trans-polyprenyl diphosphate + 1,4-dihydroxy-2-naphthoate + H(+) = a 2-demethylmenaquinol + CO2 + diphosphate [RHEA:26478]
Step 2 of 2: demethylmenaquinone methyltransferase (EC 2.1.1.163). Genes: menG (SINU_12270, A0A0U1QLG6)
  a 2-demethylmenaquinol + S-adenosyl-L-methionine = a menaquinol + S-adenosyl-L-homocysteine + H(+) [RHEA:42640]

Not placed at a step:
Member: o-succinylbenzoate--CoA ligase (EC 6.2.1.26). Genes: menE (SINU_09980, A0A0U1QMR1)
  2-succinylbenzoate + ATP + CoA = 2-succinylbenzoyl-CoA + AMP + diphosphate [RHEA:17009]
Member: 2-succinyl-5-enolpyruvyl-6-hydroxy-3-cyclohexene-1-carboxylic-acid synthase (EC 2.2.1.9). Genes: menD (SINU_06680, A0A0U1QPI5)
  isochorismate + 2-oxoglutarate + H(+) = 5-enolpyruvoyl-6-hydroxy-2-succinyl-cyclohex-3-ene-1-carboxylate + CO2 [RHEA:25593]
Member: 2-succinyl-6-hydroxy-2,4-cyclohexadiene-1-carboxylate synthase (EC 4.2.99.20). Genes: menH (SINU_06685, A0A0U1QQ00)
  5-enolpyruvoyl-6-hydroxy-2-succinyl-cyclohex-3-ene-1-carboxylate = (1R,6R)-6-hydroxy-2-succinyl-cyclohexa-2,4-diene-1-carboxylate + pyruvate [RHEA:25597]
Member: 1,4-dihydroxy-2-naphthoyl-CoA synthase (EC 4.1.3.36). Genes: menB (SINU_09985, A0A0U1QMQ6)
  2-succinylbenzoyl-CoA + H(+) = 1,4-dihydroxy-2-naphthoyl-CoA + H2O [RHEA:26562]
Other members. Genes: SINU_06690 (A0A0U1QPF9), SINU_01310 (A0A0U1QSC7)

Pathway: menaquinone biosynthesis (quinol/quinone metabolism) in Sporolactobacillus inulinus CASD.
